MapMan bin: Cell wall organisation > hemicellulose > heteromannan > biosynthesis
Species: Brassica oleracea
Database: MapMan bin assignment (PLAZA 5.0)
Identifier: 21.2.3.1
Parent bin: Cell wall organisation > hemicellulose > heteromannan
Child terms with annotated genes: Cell wall organisation > hemicellulose > heteromannan > biosynthesis > mannan synthase activities (24); Cell wall organisation > hemicellulose > heteromannan > biosynthesis > mannan biosynthesis accessory protein (5); Cell wall organisation > hemicellulose > heteromannan > biosynthesis > galactoglucomannan galactosyltransferase (MUCI10) (2)

Cell wall organisation > hemicellulose > heteromannan > biosynthesis > mannan synthase activities (24):
- BolC2t07189H
- BolC4t27739H
- BolC9t58263H
- BolC4t23187H
- BolC7t45330H
- BolC7t46798H
- BolC5t32650H
- BolC9t60052H
- BolC1t05852H
- BolC3t14688H
- BolC5t28922H
- BolC4t27939H
- BolC3t13718H
- BolC5t35045H
- BolC3t12725H
- BolC5t30976H
- BolC3t13380H
- BolC2t06782H
- BolC4t25825H
- BolC9t58851H
- BolC8t50753H
- BolC1t00007H
- BolC9t58923H
- BolC4t27936H

Cell wall organisation > hemicellulose > heteromannan > biosynthesis > mannan biosynthesis accessory protein (5):
- BolC1t04254H
- BolC3t21343H
- BolC5t32982H
- BolC6t35784H
- BolC6t36472H

Cell wall organisation > hemicellulose > heteromannan > biosynthesis > galactoglucomannan galactosyltransferase (MUCI10) (2):
BolC7t46672H, BolC8t51590H
